Organism: Lotus japonicus
Source: MapMan bin assignment (PLAZA 5.0)

Genes assigned to this bin (2):
- Lj6g0023005
- Lj2g0011330

MapMan bin: Chromatin organisation > post-translational histone modification > histone acetylation > NuA4 histone acetyltransferase complex > assembly platform > assembly platform component TRA1
Identifier: 12.3.1.1.2.2
Parent bin: Chromatin organisation > post-translational histone modification > histone acetylation > NuA4 histone acetyltransferase complex > assembly platform
